# Proteasome - Pieris napi (green-veined white)
KEGG pathway pnap03050
Organism: Pieris napi (green-veined white) (Eukaryotes > Animals > Insects > Lepidoptera)
Genes are placed on KEGG's reference pathway by orthology. The organism may not use every step.
Class: Genetic Information Processing > Folding, sorting and degradation

Genes:
- Rpn3 (125056388): probable 26S proteasome non-ATPase regulatory subunit 3 [K03033]
- 125059812: 26S proteasome non-ATPase regulatory subunit 9 [K06693]
- Rpn5 (125055491): 26S proteasome non-ATPase regulatory subunit 12 [K03035]
- Rpn6 (125048724): 26S proteasome non-ATPase regulatory subunit 11 [K03036]
- Rpn7 (125056637): 26S proteasome non-ATPase regulatory subunit 6 [K03037]
- Rpn8 (125050916): 26S proteasome non-ATPase regulatory subunit 7 [K03038]
- Rpn9 (125055121): 26S proteasome non-ATPase regulatory subunit 13 [K03039]
- Rpn11 (125060841): 26S proteasome non-ATPase regulatory subunit 14 [K03030]
- Rpn12 (125060367): 26S proteasome non-ATPase regulatory subunit 8-like [K03031]
- Rpn10 (125057698): 26S proteasome non-ATPase regulatory subunit 4 [K03029]
- Rpn1 (125048538): 26S proteasome non-ATPase regulatory subunit 2 [K03028]
- Rpn2 (125051637): 26S proteasome non-ATPase regulatory subunit 1 [K03032]
- Rpn13 (125051339): proteasomal ubiquitin receptor ADRM1 isoform X1 [K06691]
- Rpt1 (125060624): 26S proteasome regulatory subunit 7 [K03061]
- Rpt2 (125054423): 26S proteasome regulatory subunit 4 [K03062]
- Rpt6 (125050588): 26S proteasome regulatory subunit 8 [K03066]
- Rpt4 (125063146): 26S proteasome regulatory subunit 10B [K03064]
- Rpt5 (125054402): 26S proteasome regulatory subunit 6A-B [K03065]
- Rpt3 (125051788): 26S proteasome regulatory subunit 6B [K03063]
- REG (125053645): proteasome activator complex subunit 3 isoform X1 [K06698]
- 125048663: proteasome subunit alpha type-6-like [K02730; EC 3.4.25.1]
- Prosalpha2 (125059063): proteasome subunit alpha type-2 [K02726; EC 3.4.25.1]
- Prosalpha3 (125061810): proteasome subunit alpha type-4 [K02728; EC 3.4.25.1]
- Prosalpha4 (125056336): proteasome subunit alpha type-7-1 [K02731; EC 3.4.25.1]
- 125059889: proteasome subunit alpha type-7-1-like isoform X1 [K02731; EC 3.4.25.1]
- Prosalpha5 (125052954): proteasome subunit alpha type-5 [K02729; EC 3.4.25.1]
- Prosalpha6 (125056665): proteasome subunit alpha type-1 isoform X1 [K02725; EC 3.4.25.1]
- Prosalpha7 (125051805): proteasome subunit alpha type-3 [K02727; EC 3.4.25.1]
- Prosbeta1 (125060147): proteasome subunit beta type-6 [K02738; EC 3.4.25.1]
- Prosbeta2 (125056205): proteasome subunit beta type-7 [K02739; EC 3.4.25.1]
- Prosbeta3 (125050494): proteasome subunit beta type-3 [K02735; EC 3.4.25.1]
- Prosbeta4 (125051711): proteasome subunit beta type-2 [K02734; EC 3.4.25.1]
- 125059995: proteasome subunit beta type-2-like [K02734; EC 3.4.25.1]
- Prosbeta5 (125059832): proteasome subunit beta type-5 [K02737; EC 3.4.25.1]
- Prosbeta6 (125049442): proteasome subunit beta type-1 [K02732; EC 3.4.25.1]
- Prosbeta7 (125057109): proteasome subunit beta type-4 [K02736; EC 3.4.25.1]
- 125059725: proteasome inhibitor PI31 subunit-like [K06700]
- Pomp (125061284): proteasome maturation protein [K11599]
